Sulfur relay system - Qipengyuania profunda
KEGG pathway qpr04122
Organism: Qipengyuania profunda (Prokaryotes > Bacteria > Alphaproteobacteria > Qipengyuania)
The steps and any description are KEGG's general ones. This genome's genes are matched to them by orthology.
Only part of this genome's gene assignments is listed here.
Class: Genetic Information Processing > Folding, sorting and degradation

[Interactions and regulation (reference wiring, genes placed by orthology)]
- SD421_13615 [iscS] activates SD421_07525 [TST].

[Genes]
- mnmA (SD421_02210): tRNA-uridine 2-sulfurtransferase [K00566; EC 2.8.1.13]
- SD421_07525: thiosulfate/3-mercaptopyruvate sulfurtransferase [K01011; EC 2.8.1.1, 2.8.1.2]
- moaC (SD421_12200): cyclic pyranopterin monophosphate synthase [K03637; EC 4.6.1.17]
- moaB (SD421_10070): molybdopterin adenylyltransferase [K03638; EC 2.7.7.75]
- moaA (SD421_15410): GTP 3',8-cyclase [K03639; EC 4.1.99.22]
- SD421_13615: cysteine desulfurase family protein [K04487; EC 2.8.1.7]
